Pathway: Glycerolipid metabolism - Mesoterricola sediminis
KEGG pathway msea00561
Organism: Mesoterricola sediminis (Prokaryotes > Bacteria > Acidobacteriota > Mesoterricola)
Projected from a reference pathway through KEGG orthologs, so not all of it need apply to this organism.
Class: Metabolism > Lipid metabolism

[Reactions]
* 1-Acyl-sn-glycerol 3-phosphate => Phosphatidate. Phosphatidate + CoA <=> 1-Acyl-sn-glycerol 3-phosphate + Acyl-CoA (R02241, EC 2.3.1.51). Catalysed by 1-acyl-sn-glycerol-3-phosphate acyltransferase: METESE_24560, METESE_35800.
* Glycerol => sn-Glycerol 3-phosphate. ATP + Glycerol <=> ADP + sn-Glycerol 3-phosphate (R00847, EC 2.7.1.30). Catalysed by glycerol kinase: glpK (METESE_32940).
* Acyl phosphate + sn-Glycerol 3-phosphate => 1-Acyl-sn-glycerol 3-phosphate. Acyl phosphate + sn-Glycerol 3-phosphate <=> 1-Acyl-sn-glycerol 3-phosphate + Orthophosphate (R12241, EC 2.3.1.275). Catalysed by acyl phosphate:glycerol-3-phosphate acyltransferase: plsY (METESE_16380).
* D-Glyceraldehyde <=> D-Glycerate. D-Glyceraldehyde + NAD+ + H2O <=> D-Glycerate + NADH + H+ (R01752, EC 1.2.1.3). Catalysed by aldehyde dehydrogenase (NAD+): METESE_04820.
* D-Glycerate => 2-Phospho-D-glycerate. D-Glycerate + ATP <=> 2-Phospho-D-glycerate + ADP (R08572, EC 2.7.1.165). Catalysed by glycerate 2-kinase: METESE_11620.
* Glycerol <=> D-Glyceraldehyde. Glycerol + NADP+ <=> D-Glyceraldehyde + NADPH + H+ (R01041, EC 1.1.1.2). Catalysed by alcohol dehydrogenase (NADP+): METESE_34490.
* Acyl-[acyl-carrier protein] => Acyl phosphate. Acyl-[acyl-carrier protein] + Orthophosphate <=> Acyl phosphate + Acyl-carrier protein (R12240, EC 2.3.1.274). Catalysed by phosphate acyltransferase: plsX (METESE_38020).
